MapMan bin: Phytohormone action > ethylene > biosynthesis > 1-aminocyclopropane-1-carboxylate (ACC) synthase
Species: Zea mays
Database: MapMan bin assignment (MapMan store resource 537)
Identifier: 11.5.1.1
Parent bin: Phytohormone action > ethylene > biosynthesis

Genes assigned to this bin (4):
LOC100217270, LOC107521951, LOC100279981, LOC103646045
